epoxysqualene biosynthesis

Organism: Dianthus caryophyllus
Source: CarnationCyc enzyme list, placed on PMN pathways by enzyme name (computationally predicted pathway/genome database)

Reactions in order:
1. 2 (2E,6E)-farnesyl diphosphate + NAD(P)H + H+ <=> squalene + 2 diphosphate + NAD(P)+ (EC 2.5.1.21; RXN-13162)
   enzyme: squalene synthase, encoded by DCA35338, DCA43702, DCA43703, DCA18844, DCA58225
2. squalene + dioxygen + a reduced [NADPH-hemoprotein reductase] => (3S)-2,3-epoxy-2,3-dihydrosqualene + H2O + an oxidized [NADPH-hemoprotein reductase] (EC 1.14.14.17; SQUALENE-MONOOXYGENASE-RXN)
   enzyme: squalene,NADPH:oxygen oxidoreductase (2,3-epoxidizing), encoded by DCA43604, DCA43606, DCA36261, DCA59171

Genes (9): DCA35338, DCA43702, DCA43703, DCA18844, DCA58225, DCA43604, DCA43606, DCA36261, DCA59171

Identifier: PWY-5670
Pathway class: Fatty Acid and Lipid Biosynthesis; Triterpenoid Biosynthesis
Part of: plant sterol biosynthesis II; phytosterol biosynthesis (plants)
Linked pathways: (2E,6E)-farnesyl diphosphate -> trans, trans-farnesyl diphosphate biosynthesis
Evidence in the reference record: computational

Summary (from the reference record of this pathway):
squalene is a naturally occurring polyprenyl compound primarily known for its key role as an intermediate in sterol biosynthesis. The name originates from the scientific name for the shark (Squalus spp.), since shark liver oil is considered the richest source of squalene. However, squalene is abundant in many plant oils, including olive oil, palm oil, wheat-germ oil, amaranth oil, and rice bran oil. Squalene is structurally similar to β-carotene, and is produced in two steps from two molecules of (2E,6E)-farnesyl diphosphate which are joined and reduced by the enzyme squalene synthase. After its biosynthesis, squalene can be transported to other areas of the body for incorporation into tissues (in humans, about 60 percent of dietary squalene is absorbed and transported in serum to be distributed ubiquitously in different tissues, with the greatest concentration in the skin [PMID 9988781]) or it can be further metabolized by the enzyme squalene monooxygenase, generating (3S)-2,3-epoxy-2,3-dihydrosqualene. The fate of (3S)-2,3-epoxy-2,3-dihydrosqualene is different in different organisms. In animals and fungi it is substrate for lanosterol synthase, an enzyme that generates lanosterol, a main gateway for the synthesis of all other sterols in these organisms, including cholesterol (see cholesterol biosynthesis I). In plants (3S)-2,3-epoxy-2,3-dihydrosqualene is processed by cycloartenol synthase, which generates cycloartenol. This compound is then converted to many different sterol compounds (see phytosterol biosynthesis (plants)). Sterol biosynthesis by prokaryotic organisms is very rare. However, steroid precursors including lanosterol and cycloartenol were isolated from several prokaryotes, including Stigmatella aurantiaca [PMID 12519197], Nannocystis exedens, Gemmata obscuriglobus [PMID 14660793] and Methylosphaera hansonii [PMID 10802170]. In addtions, genes encoding the enzymes sqalene epoxidase and lanosterol synthase have been cloned from Methylococcus capsulatus [PMID 17928701].
